Organism: Nocardia pseudobrasiliensis. Proteins placed by automatic annotation (unreviewed entries).

Sub-pathway: chorismate from D-erythrose 4-phosphate and phosphoenolpyruvate
Step 1 of 7: 3-deoxy-7-phosphoheptulonate synthase (EC 2.5.1.54). Genes: DFR76_11622 (A0A370HPN3), DFR76_114183 (A0A370HSG4), DFR76_1063 (A0A370I319), DFR76_106161 (A0A370I3H6), DFR76_101587 (A0A370IEA9)
  D-erythrose 4-phosphate + phosphoenolpyruvate + H2O = 7-phospho-2-dehydro-3-deoxy-D-arabino-heptonate + phosphate [RHEA:14717]
Step 2 of 7: 3-dehydroquinate synthase (EC 4.2.3.4). Genes: aroB (DFR76_103511, A0A370I9Y9)
  7-phospho-2-dehydro-3-deoxy-D-arabino-heptonate = 3-dehydroquinate + phosphate [RHEA:21968]
Step 3 of 7: 3-dehydroquinate dehydratase (EC 4.2.1.10). Genes: aroQ (DFR76_111157, A0A370HXC9)
  3-dehydroquinate = 3-dehydroshikimate + H2O [RHEA:21096]
Step 5 of 7: shikimate kinase (EC 2.7.1.71). Genes: aroK (DFR76_103510, A0A370I9N6)
  shikimate + ATP = 3-phosphoshikimate + ADP + H(+) [RHEA:13121]
Step 6 of 7: 3-phosphoshikimate 1-carboxyvinyltransferase (EC 2.5.1.19). Genes: aroA (DFR76_101275, A0A370IDT4)
  3-phosphoshikimate + phosphoenolpyruvate = 5-O-(1-carboxyvinyl)-3-phosphoshikimate + phosphate [RHEA:21256]
Step 7 of 7: chorismate synthase (EC 4.2.3.5). Genes: aroC (DFR76_103509, A0A370I9S4)
  5-O-(1-carboxyvinyl)-3-phosphoshikimate = chorismate + phosphate [RHEA:21020]

Pathway: chorismate biosynthesis (metabolic intermediate biosynthesis) in Nocardia pseudobrasiliensis.
